Glycerol degradation via glycerol kinase pathway in Pelodiscus sinensis

Class: Polyol metabolism. Proteins placed by automatic annotation (unreviewed entries).

Other members. Genes: ENSPSIG00000014520.1 (K7G828)
